# Glycine, serine and threonine metabolism - Erwinia tracheiphila
KEGG pathway etp00260
Organism: Erwinia tracheiphila (Prokaryotes > Bacteria > Enterobacteria > Erwinia)
Projected from a reference pathway through KEGG orthologs, so not all of it need apply to this organism.
Only part of this genome's gene assignments is listed here.
Class: Metabolism > Amino acid metabolism

Threonine biosynthesis, aspartate => homoserine => threonine (module M00018, complete in this genome)
1. L-Aspartate => 4-Phospho-L-aspartate. ATP + L-Aspartate <=> ADP + 4-Phospho-L-aspartate (R00480, EC 2.7.2.4). Catalysed by aspartate kinase: lysC (LU633_24600); bifunctional aspartokinase / homoserine dehydrogenase 1: thrA (LU633_21295); bifunctional aspartokinase / homoserine dehydrogenase 2: LU633_23875.
2. 4-Phospho-L-aspartate => L-Aspartate 4-semialdehyde. L-Aspartate 4-semialdehyde + Orthophosphate + NADP+ <=> 4-Phospho-L-aspartate + NADPH + H+ (R02291, EC 1.2.1.11). Catalysed by aspartate-semialdehyde dehydrogenase: asd (LU633_05575).
3. L-Aspartate 4-semialdehyde <=> L-Homoserine. L-Homoserine + NAD+ <=> L-Aspartate 4-semialdehyde + NADH + H+ (R01773, EC 1.1.1.3). Catalysed by bifunctional aspartokinase / homoserine dehydrogenase 1: thrA; bifunctional aspartokinase / homoserine dehydrogenase 2: LU633_23875. Alternatively: L-Homoserine + NADP+ <=> L-Aspartate 4-semialdehyde + NADPH + H+ (R01775, EC 1.1.1.3). Catalysed by bifunctional aspartokinase / homoserine dehydrogenase 1: thrA; bifunctional aspartokinase / homoserine dehydrogenase 2: LU633_23875.
4. L-Homoserine => O-Phospho-L-homoserine. ATP + L-Homoserine <=> ADP + O-Phospho-L-homoserine (R01771, EC 2.7.1.39). Catalysed by homoserine kinase: thrB (LU633_21290).
5. O-Phospho-L-homoserine => L-Threonine. O-Phospho-L-homoserine + H2O <=> L-Threonine + Orthophosphate (R01466, EC 4.2.3.1). Catalysed by threonine synthase: thrC (LU633_21285).

Serine biosynthesis, glycerate-3P => serine (module M00020, complete in this genome)
1. 3-Phospho-D-glycerate <=> 3-Phosphonooxypyruvate. 3-Phospho-D-glycerate + NAD+ <=> 3-Phosphonooxypyruvate + NADH + H+ (R01513, EC 1.1.1.95). Catalysed by D-3-phosphoglycerate dehydrogenase / 2-oxoglutarate reductase: serA (LU633_18895).
2. 3-Phosphonooxypyruvate <=> O-Phospho-L-serine. O-Phospho-L-serine + 2-Oxoglutarate <=> 3-Phosphonooxypyruvate + L-Glutamate (R04173, EC 2.6.1.52). Catalysed by phosphoserine aminotransferase: serC (LU633_15680).
3. O-Phospho-L-serine => L-Serine. O-Phospho-L-serine + H2O <=> L-Serine + Orthophosphate (R00582, EC 3.1.3.3). Catalysed by phosphoserine phosphatase: serB (LU633_21360).

Glycine cleavage system (module M00621, complete in this genome)
1. Glycine + Lipoylprotein <=> [Protein]-S8-aminomethyldihydrolipoyllysine + CO2 (R03425, EC 1.4.4.2). Catalysed by glycine cleavage system P protein (glycine dehydrogenase): gcvP (LU633_18835).
2. [Protein]-S8-aminomethyldihydrolipoyllysine + Tetrahydrofolate <=> Dihydrolipoylprotein + 5,10-Methylenetetrahydrofolate + Ammonia (R04125, EC 2.1.2.10). Catalysed by glycine cleavage system T protein (aminomethyltransferase): gcvT (LU633_18845).
3. Dihydrolipoylprotein => Lipoylprotein. Dihydrolipoylprotein + NAD+ <=> Lipoylprotein + NADH + H+ (R03815, EC 1.8.1.4). Catalysed by dihydrolipoyl dehydrogenase: lpdA (LU633_20815).
4. From the substrate of step 2: Glycine + Tetrahydrofolate => Ammonia + 5,10-Methylenetetrahydrofolate. Glycine + Tetrahydrofolate + NAD+ <=> 5,10-Methylenetetrahydrofolate + Ammonia + CO2 + NADH + H+ (R01221, EC 1.4.1.27). Catalysed by glycine cleavage system P protein (glycine dehydrogenase): gcvP; dihydrolipoyl dehydrogenase: lpdA; glycine cleavage system T protein (aminomethyltransferase): gcvT; glycine cleavage system H protein: gcvH (LU633_18840).

Further reactions
L-Aspartate 4-semialdehyde => L-2,4-Diaminobutanoate. L-Glutamate + L-Aspartate 4-semialdehyde <=> 2-Oxoglutarate + L-2,4-Diaminobutanoate (R06977, EC 2.6.1.76). Catalysed by diaminobutyrate-2-oxoglutarate transaminase: LU633_13715.
Glycine <=> L-Serine. 5,10-Methylenetetrahydrofolate + Glycine + H2O <=> Tetrahydrofolate + L-Serine (R00945, EC 2.1.2.1). Catalysed by glycine hydroxymethyltransferase: LU633_07220.
L-Serine => Pyruvate. L-Serine <=> Pyruvate + Ammonia (R00220, EC 4.3.1.17, 4.3.1.19). Catalysed by L-serine dehydratase: sdaA (LU633_11635); threonine dehydratase: ilvA (LU633_00695).
L-2,4-Diaminobutanoate => 1,3-Diaminopropane. L-2,4-Diaminobutanoate <=> 1,3-Diaminopropane + CO2 (R07650, EC 4.1.1.86). Catalysed by L-2,4-diaminobutyrate decarboxylase: LU633_13720.
Glycine => Guanidinoacetate. L-Arginine + Glycine <=> L-Ornithine + Guanidinoacetate (R00565, EC 2.1.4.1). Catalysed by glycine amidinotransferase: LU633_02420.
L-Allothreonine => L-2-Amino-3-oxobutanoic acid. L-Allothreonine + NADP+ <=> L-2-Amino-3-oxobutanoic acid + NADPH + H+ (R10851, EC 1.1.1.381). Catalysed by 3-hydroxy acid dehydrogenase / malonic semialdehyde reductase: ydfG (LU633_13475).
L-Threonine => 2-Oxobutanoate. L-Threonine <=> 2-Oxobutanoate + Ammonia (R00996, EC 4.3.1.19). Catalysed by threonine dehydratase: ilvA.
L-Serine => Phosphatidylserine. CDP-diacylglycerol + L-Serine <=> CMP + Phosphatidylserine (R01800, EC 2.7.8.8). Catalysed by CDP-diacylglycerol---serine O-phosphatidyltransferase: pssA (LU633_08140).
L-Serine => L-Tryptophan. L-Serine + Indoleglycerol phosphate <=> L-Tryptophan + D-Glyceraldehyde 3-phosphate + H2O (R02722, EC 4.2.1.20). Catalysed by tryptophan synthase alpha chain: trpA (LU633_12295); tryptophan synthase beta chain: trpB (LU633_12300).
D-Glycerate => 2-Phospho-D-glycerate. D-Glycerate + ATP <=> 2-Phospho-D-glycerate + ADP (R08572, EC 2.7.1.165). Catalysed by glycerate 2-kinase: LU633_18395.
2-Phospho-D-glycerate <=> 3-Phospho-D-glycerate (R01518, EC 5.4.2.11). Catalysed by 2,3-bisphosphoglycerate-dependent phosphoglycerate mutase: gpmA (LU633_09110); 2,3-bisphosphoglycerate-dependent phosphoglycerate mutase: gpmB (LU633_21315).

Modules complete in this genome
Serine biosynthesis, glycerate-3P => serine (M00020)
Threonine biosynthesis, aspartate => homoserine => threonine (M00018)
Glycine cleavage system (M00621)
